Amino acid metabolism > amino acid racemization > PLP-dependent serine racemase
Citrus clementina, MapMan bin assignment (PLAZA 5.0)

Identifier: 4.3.1
Parent bin: Amino acid metabolism > amino acid racemization

Genes assigned to this bin (1):
- LOC18045912 (serine racemase)
